Glycerolipid metabolism in Nesiotobacter exalbescens DSM 16456
Subsystem of EMBL GEMs Nesiotobacter exalbescens DSM 16456, a genome-scale metabolic model of Nesiotobacter exalbescens DSM 16456. It holds 3 reactions and 3 genes.
The model file names no subsystems; reactions are grouped by the subsystem or pathway that their identifiers have in BiGG, VMH, KEGG or MetaCyc, so a group may be only a fragment of its pathway.

1. Alcohol dehydrogenase  glycerol  NADP, EC 1.1.1.72
   D-Glyceraldehyde + H+ + NADPH => Glycerol + NADP+  (cytosol)
   Genes: WP_028481335.1

2. Dihydroxyacetone kinase, EC 2.7.1.29
   ATP + Dihydroxyacetone => ADP + Dihydroxyacetone phosphate + H+  (cytosol)
   Genes: WP_028481065.1

3. D-Glyceraldehyde dehydrogenase, EC 1.2.1.3
   D-Glyceraldehyde + H2O + NAD+ => (R)-Glycerate + 2 H+ + NADH  (cytosol)
   Genes: WP_051269347.1

Genes: WP_028481335.1, WP_028481065.1, WP_051269347.1